Monobactam biosynthesis - Shinella oryzae
KEGG pathway soj00261
Organism: Shinella oryzae (Prokaryotes > Bacteria > Alphaproteobacteria > Shinella)
The steps and any description are KEGG's general ones. This genome's genes are matched to them by orthology.
Only part of this genome's gene assignments is listed here.
Class: Metabolism > Biosynthesis of other secondary metabolites

Reactions
  L-Aspartate => 4-Phospho-L-aspartate. ATP + L-Aspartate <=> ADP + 4-Phospho-L-aspartate (R00480, EC 2.7.2.4). Catalysed by aspartate kinase: K6301_12995.
  Sulfate => Adenylyl sulfate. ATP + Sulfate <=> Diphosphate + Adenylyl sulfate (R00529, EC 2.7.7.4). Catalysed by sulfate adenylyltransferase subunit 1: cysN (K6301_03225); sulfate adenylyltransferase subunit 2: cysD (K6301_03230).
  (2S,4S)-4-Hydroxy-2,3,4,5-tetrahydrodipicolinate => 2,3,4,5-Tetrahydrodipicolinate. 2,3,4,5-Tetrahydrodipicolinate + NAD+ + H2O <=> (2S,4S)-4-Hydroxy-2,3,4,5-tetrahydrodipicolinate + NADH + H+ (R04198, EC 1.17.1.8). Catalysed by 4-hydroxy-tetrahydrodipicolinate reductase: dapB (K6301_15455).
  (2S,4S)-4-Hydroxy-2,3,4,5-tetrahydrodipicolinate => 2,3,4,5-Tetrahydrodipicolinate. 2,3,4,5-Tetrahydrodipicolinate + NADP+ + H2O <=> (2S,4S)-4-Hydroxy-2,3,4,5-tetrahydrodipicolinate + NADPH + H+ (R04199, EC 1.17.1.8). Catalysed by 4-hydroxy-tetrahydrodipicolinate reductase: dapB.
